Cell wall organisation > cutin and suberin > export > suberin/cutin lipid exporter (DSO)
Lotus japonicus, MapMan bin assignment (MapMan store resource 543)

Identifier: 21.9.4.1
Parent bin: Cell wall organisation > cutin and suberin > export

Genes assigned to this bin (1):
- lotjagi2g1v0169500
